Minicystis-rosea (paromita98/RECONSTRUCTION-OF-GENOME-SCALE-METABOLIC-MODEL): ceramide degradation by alpha-oxidation
Organism: Minicystis rosea
57 reactions and 11 genes.

reaction | equation | compartment | EC | gene rule | PMID
2,5-dioxopentanoate:NADP+ 5-oxidoreductase | H2O + NADP + 2,5-Dioxopentanoate <-> 2 H+ + 2-Oxoglutarate + NADPH | cytosol | 1.2.1.3, 1.1.1.70 | NZ_CP016211_1_13020387_13018873 or NZ_CP016211_1_14442815_14441388 or NZ_CP016211_1_15517313_15515907 or NZ_CP016211_1_2847230_2848525 or NZ_CP016211_1_6107594_6108952 or NZ_CP016211_1_6728941_6727532 | -
Formyl-CoA hydrolase | H2O + Formyl-CoA -> 2 H+ + CoA + Formate | cytosol | 3.1.2.10 | - | -
Acetaldehyde:NAD+ oxidoreductase | H2O + NAD + Acetaldehyde -> 2 H+ + NADH + Acetate | cytosol | 1.2.1.3, 1.1.1.70 | NZ_CP016211_1_13020387_13018873 or NZ_CP016211_1_15517313_15515907 or NZ_CP016211_1_2847230_2848525 or NZ_CP016211_1_6107594_6108952 or NZ_CP016211_1_6728941_6727532 | -
3-aminopropanal:NAD+ oxidoreductase | 2 H+ + NADH + beta-Alanine <-> H2O + NAD + 3-Aminopropanal | cytosol | 1.2.1.3, 1.1.1.70 | NZ_CP016211_1_13020387_13018873 or NZ_CP016211_1_14442815_14441388 or NZ_CP016211_1_15517313_15515907 or NZ_CP016211_1_2847230_2848525 or NZ_CP016211_1_6107594_6108952 or NZ_CP016211_1_6728941_6727532 | -
Butanoate:CoA ligase (AMP-forming) | ATP + CoA + Butyrate -> H+ + AMP + PPi + Butyryl-CoA | cytosol | 6.2.1.3 | NZ_CP016211_1_3178765_3177107 or NZ_CP016211_1_8035428_8036978 | -
Palmitate:CoA ligase (AMP-forming) | ATP + CoA + Palmitate -> H+ + AMP + PPi + Palmitoyl-CoA | cytosol | 6.2.1.3 | NZ_CP016211_1_3178765_3177107 or NZ_CP016211_1_8035428_8036978 | -
D-Glyceraldehyde:NAD+ oxidoreductase | H2O + NAD + D-Glyceraldehyde -> 2 H+ + NADH + Glycerate | cytosol | 1.2.1.3, 1.1.1.70 | NZ_CP016211_1_13020387_13018873 or NZ_CP016211_1_15517313_15515907 or NZ_CP016211_1_2847230_2848525 or NZ_CP016211_1_6107594_6108952 or NZ_CP016211_1_6728941_6727532 | -
4-Aminobutyraldehyde:NAD+ oxidoreductase | H2O + NADP + 4-Aminobutanal -> 2 H+ + NADPH + GABA | cytosol | 1.2.1.3, 1.1.1.70 | NZ_CP016211_1_13020387_13018873 or NZ_CP016211_1_15517313_15515907 or NZ_CP016211_1_2847230_2848525 or NZ_CP016211_1_6107594_6108952 or NZ_CP016211_1_6728941_6727532 | -
4-aminobutanal:NAD+ 1-oxidoreductase | H2O + NAD + 4-Aminobutanal -> 2 H+ + NADH + GABA | cytosol | 1.2.1.3, 1.1.1.70 | NZ_CP016211_1_13020387_13018873 or NZ_CP016211_1_14442815_14441388 or NZ_CP016211_1_15517313_15515907 or NZ_CP016211_1_2847230_2848525 or NZ_CP016211_1_6107594_6108952 or NZ_CP016211_1_6728941_6727532 | -
Indole-3-acetaldehyde:NAD+ oxidoreductase | H2O + NAD + Indoleacetaldehyde <-> 2 H+ + NADH + Indoleacetate | cytosol | 1.2.1.3, 1.1.1.70 | NZ_CP016211_1_13020387_13018873 or NZ_CP016211_1_15517313_15515907 or NZ_CP016211_1_2847230_2848525 or NZ_CP016211_1_6107594_6108952 or NZ_CP016211_1_6728941_6727532 | -
2-Propyn-1-al:NAD+ oxidoreductase | H2O + NAD + 2-Propyn-1-al <-> 2 H+ + NADH + Propynoate | cytosol | 1.2.1.3, 1.1.1.70 | NZ_CP016211_1_13020387_13018873 or NZ_CP016211_1_15517313_15515907 or NZ_CP016211_1_2847230_2848525 or NZ_CP016211_1_6107594_6108952 or NZ_CP016211_1_6728941_6727532 | -
D-Glucuronolactone:NAD+ oxidoreductase | 2 H2O + NAD + Glucurone -> 3 H+ + NADH + D-Glucarate | cytosol | 1.2.1.3, 1.1.1.70 | NZ_CP016211_1_13020387_13018873 or NZ_CP016211_1_15517313_15515907 or NZ_CP016211_1_2847230_2848525 or NZ_CP016211_1_6107594_6108952 or NZ_CP016211_1_6728941_6727532 | -
4-Trimethylammoniobutanal:NAD+ 1-oxidoreductase | H2O + NAD + 4-Trimethylammoniobutanal <-> 2 H+ + NADH + gamma-butyrobetaine | cytosol | 1.2.1.3, 1.1.1.70 | NZ_CP016211_1_13020387_13018873 or NZ_CP016211_1_14442815_14441388 or NZ_CP016211_1_15517310_15515874 or NZ_CP016211_1_2847230_2848525 or NZ_CP016211_1_3995196_3993784 or NZ_CP016211_1_6107579_6108919 or NZ_CP016211_1_6728941_6727532 | -
3,4-Dihydroxyphenylacetaldehyde:NAD+ oxidoreductase | H2O + NAD + Protocatechuatealdehyde <-> 2 H+ + NADH + Homoprotocatechuate | cytosol | 1.2.1.3, 1.1.1.70 | NZ_CP016211_1_13020387_13018873 or NZ_CP016211_1_15517313_15515907 or NZ_CP016211_1_2847230_2848525 or NZ_CP016211_1_6107594_6108952 or NZ_CP016211_1_6728941_6727532 | -
(S)-Methylmalonate semialdehyde:NAD+ oxidoreductase | H2O + NAD + 3-Oxo-2-methylpropanoate <-> 2 H+ + NADH + Methylmalonate | cytosol | 1.2.1.3, 1.1.1.70 | NZ_CP016211_1_13020387_13018873 or NZ_CP016211_1_15517313_15515907 or NZ_CP016211_1_2847230_2848525 or NZ_CP016211_1_6107594_6108952 or NZ_CP016211_1_6728941_6727532 | -
Imidazole acetaldehyde:NAD+ oxidoreductase | H2O + NAD + Imidazole acetaldehyde <-> 2 H+ + NADH + 4-Imidazoleacetate | cytosol | 1.2.1.3, 1.1.1.70 | NZ_CP016211_1_13020387_13018873 or NZ_CP016211_1_15517313_15515907 or NZ_CP016211_1_2847230_2848525 or NZ_CP016211_1_6107594_6108952 or NZ_CP016211_1_6728941_6727532 | -
3alpha,7alpha-Dihydroxy-5beta-cholestan-26-al:NAD+ oxidoreductase | H2O + NAD + 3alpha,7alpha-Dihydroxy-5beta-cholestan-26-al <-> 2 H+ + NADH + 3alpha,7alpha-Dihydroxy-5beta-cholestanate | cytosol | 1.2.1.3, 1.1.1.70 | NZ_CP016211_1_13020387_13018873 or NZ_CP016211_1_15517313_15515907 or NZ_CP016211_1_2847230_2848525 or NZ_CP016211_1_6107594_6108952 or NZ_CP016211_1_6728941_6727532 | -
3,4-Dihydroxymandelaldehyde:NAD+ oxidoreductase | H2O + NAD + 3,4-Dihydroxymandelaldehyde <-> 2 H+ + NADH + Dihydroxymandelic acid | cytosol | 1.2.1.3, 1.1.1.70 | NZ_CP016211_1_13020387_13018873 or NZ_CP016211_1_15517313_15515907 or NZ_CP016211_1_2847230_2848525 or NZ_CP016211_1_6107594_6108952 or NZ_CP016211_1_6728941_6727532 | -
3-Methoxy-4-hydroxyphenylglycolaldehyde:NAD+ oxidoreductase | H2O + NAD + 3-Methoxy-4-hydroxyphenylglycolaldehyde <-> 2 H+ + NADH + Vanillylmandelic acid | cytosol | 1.2.1.3, 1.1.1.70 | NZ_CP016211_1_13020387_13018873 or NZ_CP016211_1_15517313_15515907 or NZ_CP016211_1_2847230_2848525 or NZ_CP016211_1_6107594_6108952 or NZ_CP016211_1_6728941_6727532 | -
5-Hydroxyindoleacetaldehyde:NAD+ oxidoreductase | H2O + NAD + 5-Hydroxyindoleacetaldehyde <-> 2 H+ + NADH + 5-Hydroxyindoleacetate | cytosol | 1.2.1.3, 1.1.1.70 | NZ_CP016211_1_13020387_13018873 or NZ_CP016211_1_15517313_15515907 or NZ_CP016211_1_2847230_2848525 or NZ_CP016211_1_6107594_6108952 or NZ_CP016211_1_6728941_6727532 | -
N4-Acetylaminobutanal:NAD+ oxidoreductase | H2O + NAD + N4-Acetylaminobutanal <-> 2 H+ + NADH + 4-Acetamidobutanoate | cytosol | 1.2.1.3, 1.1.1.70 | NZ_CP016211_1_13020387_13018873 or NZ_CP016211_1_15517313_15515907 or NZ_CP016211_1_2847230_2848525 or NZ_CP016211_1_6107594_6108952 or NZ_CP016211_1_6728941_6727532 | -
Chloroacetaldehyde:NAD+ oxidoreductase | H2O + NAD + 2-Chloroethanal <-> 2 H+ + NADH + Chloroacetic acid | cytosol | 1.2.1.3, 1.1.1.70 | NZ_CP016211_1_13020387_13018873 or NZ_CP016211_1_15517313_15515907 or NZ_CP016211_1_2847230_2848525 or NZ_CP016211_1_6107594_6108952 or NZ_CP016211_1_6728941_6727532 | -
Aldehyde:NAD+ oxidoreductase | H2O + NAD + Perillaldehyde <-> 2 H+ + NADH + Perillic acid | cytosol | 1.2.1.3, 1.1.1.70 | NZ_CP016211_1_13020387_13018873 or NZ_CP016211_1_15517313_15515907 or NZ_CP016211_1_2847230_2848525 or NZ_CP016211_1_6107594_6108952 or NZ_CP016211_1_6728941_6727532 | -
FACOAL140(ISO) | ATP + CoA + fa1 -> AMP + PPi + fa1coa | cytosol | 6.2.1.3 | NZ_CP016211_1_3178765_3177107 or NZ_CP016211_1_8035428_8036978 | -
FACOAL150(anteiso) | ATP + CoA + fa4 -> AMP + PPi + fa4coa | cytosol | 6.2.1.3 | NZ_CP016211_1_3178765_3177107 or NZ_CP016211_1_8035428_8036978 | -
FACOAL150(ISO) | ATP + CoA + fa3 -> AMP + PPi + fa3coa | cytosol | 6.2.1.3 | NZ_CP016211_1_3178765_3177107 or NZ_CP016211_1_8035428_8036978 | -
FACOAL160(ISO) | ATP + CoA + fa6 -> AMP + PPi + fa6coa | cytosol | 6.2.1.3 | NZ_CP016211_1_3178765_3177107 or NZ_CP016211_1_8035428_8036978 | -
FACOAL170(anteiso) | ATP + CoA + fa12 -> AMP + PPi + fa12coa | cytosol | 6.2.1.3 | NZ_CP016211_1_3178765_3177107 or NZ_CP016211_1_8035428_8036978 | -
FACOAL170(ISO) | ATP + CoA + fa11 -> AMP + PPi + fa11coa | cytosol | 6.2.1.3 | NZ_CP016211_1_3178765_3177107 or NZ_CP016211_1_8035428_8036978 | -
acyl-coenzyme A ligase | ATP + CoA + Myristic acid -> H+ + AMP + PPi + Myristoyl-CoA | cytosol | 6.2.1.3 | NZ_CP016211_1_3178765_3177107 or NZ_CP016211_1_8035428_8036978 | -
fatty-acid-CoA ligase (decanoate transport via vectoral Co-A coupling) | ATP [cytosol] + CoA [cytosol] + H+ [extracellular space] + Decanoate [extracellular space] -> 2 H+ [cytosol] + AMP [cytosol] + PPi [cytosol] + Decanoyl-CoA [cytosol] | several | 6.2.1.3 | NZ_CP016211_1_3178765_3177107 or NZ_CP016211_1_8035428_8036978 | -
fatty-acid-CoA ligase (dodecanoate transport via vectoral Co-A coupling) | ATP [cytosol] + CoA [cytosol] + H+ [extracellular space] + ddca [extracellular space] -> 2 H+ [cytosol] + AMP [cytosol] + PPi [cytosol] + Lauroyl-CoA [cytosol] | several | 6.2.1.3 | NZ_CP016211_1_3178765_3177107 or NZ_CP016211_1_8035428_8036978 | -
fatty-acid-CoA ligase (tetradecanoate transport via vectoral Co-A coupling) | ATP [cytosol] + CoA [cytosol] + H+ [extracellular space] + Myristic acid [extracellular space] -> 2 H+ [cytosol] + AMP [cytosol] + PPi [cytosol] + Myristoyl-CoA [cytosol] | several | 6.2.1.3 | NZ_CP016211_1_3178765_3177107 or NZ_CP016211_1_8035428_8036978 | -
fatty-acid-CoA ligase (tetradecenoate transport via vectoral Co-A coupling) | ATP [cytosol] + CoA [cytosol] + H+ [extracellular space] + tetradecenoate [extracellular space] -> H+ [cytosol] + AMP [cytosol] + PPi [cytosol] + Tetradecenoyl-CoA [cytosol] | several | 6.2.1.3 | NZ_CP016211_1_3178765_3177107 or NZ_CP016211_1_8035428_8036978 | -
fatty-acid-CoA ligase (hexadecanoate transport via vectoral Co-A coupling) | ATP [cytosol] + CoA [cytosol] + H+ [extracellular space] + Palmitate [extracellular space] -> 2 H+ [cytosol] + AMP [cytosol] + PPi [cytosol] + Palmitoyl-CoA [cytosol] | several | 6.2.1.3 | NZ_CP016211_1_3178765_3177107 or NZ_CP016211_1_8035428_8036978 | -
fatty-acid-CoA ligase (hexadecenoate transport via vectoral Co-A coupling) | ATP [cytosol] + CoA [cytosol] + H+ [extracellular space] + hexadecenoate [extracellular space] -> H+ [cytosol] + AMP [cytosol] + PPi [cytosol] + Hexadecenoyl-CoA [cytosol] | several | 6.2.1.3 | NZ_CP016211_1_3178765_3177107 or NZ_CP016211_1_8035428_8036978 | -
fatty-acid-CoA ligase (octadecanoate transport via vectoral Co-A coupling) | ATP [cytosol] + CoA [cytosol] + H+ [extracellular space] + ocdca [extracellular space] -> 2 H+ [cytosol] + AMP [cytosol] + PPi [cytosol] + strcoa [cytosol] | several | 6.2.1.3 | NZ_CP016211_1_3178765_3177107 or NZ_CP016211_1_8035428_8036978 | -
fatty-acid-CoA ligase (octadecenoate transport via vectoral Co-A coupling) | ATP [cytosol] + CoA [cytosol] + H+ [extracellular space] + octadecenoate [extracellular space] -> H+ [cytosol] + AMP [cytosol] + PPi [cytosol] + Octadecenoyl-CoA [cytosol] | several | 6.2.1.3 | NZ_CP016211_1_3178765_3177107 or NZ_CP016211_1_8035428_8036978 | -
fatty-acid-CoA ligase (hexanoate transport via vectoral Co-A coupling) | ATP [cytosol] + CoA [cytosol] + H+ [extracellular space] + Hexanoate [extracellular space] -> 2 H+ [cytosol] + AMP [cytosol] + PPi [cytosol] + Hexanoyl-CoA [cytosol] | several | 6.2.1.3 | NZ_CP016211_1_3178765_3177107 or NZ_CP016211_1_8035428_8036978 | -
fatty-acid-CoA ligase (octanoate transport via vectoral Co-A coupling) | ATP [cytosol] + CoA [cytosol] + H+ [extracellular space] + octanoate [extracellular space] -> 2 H+ [cytosol] + AMP [cytosol] + PPi [cytosol] + Octanoyl-CoA [cytosol] | several | 6.2.1.3 | NZ_CP016211_1_3178765_3177107 or NZ_CP016211_1_8035428_8036978 | -
fatty-acid--CoA ligase (octadecynoate) | ATP + CoA + octadecynoate -> AMP + PPi + Octadecynoyl-CoA | cytosol | 6.2.1.3 | NZ_CP016211_1_3178765_3177107 or NZ_CP016211_1_8035428_8036978 | -
acyl-coenzyme A ligase | ATP + CoA + ocdca -> H+ + AMP + PPi + strcoa | cytosol | 6.2.1.3 | NZ_CP016211_1_3178765_3177107 or NZ_CP016211_1_8035428_8036978 | -
acyl-coenzyme A ligase | ATP + CoA + ddca -> H+ + AMP + PPi + Lauroyl-CoA | cytosol | 6.2.1.3 | NZ_CP016211_1_3178765_3177107 or NZ_CP016211_1_8035428_8036978 | -
fatty-acid--CoA ligase (decanoate), peroxisomal | ATP + CoA + Decanoate -> H+ + AMP + PPi + Decanoyl-CoA | cytosol | 6.2.1.3 | NZ_CP016211_1_3178765_3177107 or NZ_CP016211_1_8035428_8036978 | -
1-octanal dehydrogenase (NAD+) | H2O + NAD + octanal <-> 2 H+ + NADH + octanoate | cytosol | 1.2.1.3, 1.1.1.70 | NZ_CP016211_1_13020387_13018873 or NZ_CP016211_1_15517313_15515907 or NZ_CP016211_1_2847230_2848525 or NZ_CP016211_1_6107594_6108952 or NZ_CP016211_1_6728941_6727532 | -
octanoyl-CoA ligase | ATP + CoA + octanoate -> H+ + AMP + PPi + Octanoyl-CoA | cytosol | 6.2.1.3 | NZ_CP016211_1_3178765_3177107 or NZ_CP016211_1_8035428_8036978 | -
fatty aldehyde dehydrogenase | H2O + NAD + 1-Octanal <-> 2 H+ + NADH + octanoate | cytosol | 1.2.1.3, 1.1.1.70 | NZ_CP016211_1_13020387_13018873 or NZ_CP016211_1_15517313_15515907 or NZ_CP016211_1_2847230_2848525 or NZ_CP016211_1_6107594_6108952 or NZ_CP016211_1_6728941_6727532 | -
fatty-acid--CoA ligase (Iso-C16:1) | ATP + CoA + Fatty acid (Iso-C16:1) <-> H+ + AMP + PPi + Iso-C16:1 CoA | cytosol | 6.2.1.3 | NZ_CP016211_1_3178765_3177107 or NZ_CP016211_1_8035428_8036978 | -
fatty-acid--CoA ligase (anteiso-C17:1) | ATP + CoA + Fatty acid (Anteiso-C17:1) <-> H+ + AMP + PPi + Anteiso-C17:1 CoA | cytosol | 6.2.1.3 | NZ_CP016211_1_3178765_3177107 or NZ_CP016211_1_8035428_8036978 | -
fatty-acid--CoA ligase (Iso-C17:1) | ATP + CoA + Fatty acid (Iso-C17:1) <-> H+ + AMP + PPi + Iso-C17:1 CoA | cytosol | 6.2.1.3 | NZ_CP016211_1_3178765_3177107 or NZ_CP016211_1_8035428_8036978 | -
fatty-acid--CoA ligase (Iso-C14:0) | ATP + CoA + fa1 -> AMP + PPi + Iso-C14:0 CoA | cytosol | 6.2.1.3 | NZ_CP016211_1_3178765_3177107 or NZ_CP016211_1_8035428_8036978 | -
fatty-acid--CoA ligase (anteiso-C15:0) | ATP + CoA + fa4 -> AMP + PPi + Anteiso-C15:0 CoA | cytosol | 6.2.1.3 | NZ_CP016211_1_3178765_3177107 or NZ_CP016211_1_8035428_8036978 | -
fatty-acid--CoA ligase (Iso-C15:0) | ATP + CoA + fa3 -> AMP + PPi + Iso-C15:0 CoA | cytosol | 6.2.1.3 | NZ_CP016211_1_3178765_3177107 or NZ_CP016211_1_8035428_8036978 | -
fatty-acid--CoA ligase (Iso-C16:0) | ATP + CoA + fa6 -> AMP + PPi + Iso-C16:0 CoA | cytosol | 6.2.1.3 | NZ_CP016211_1_3178765_3177107 or NZ_CP016211_1_8035428_8036978 | -
fatty-acid--CoA ligase (Iso-C17:0) | ATP + CoA + fa11 -> AMP + PPi + Iso-C17:0 CoA | cytosol | 6.2.1.3 | NZ_CP016211_1_3178765_3177107 or NZ_CP016211_1_8035428_8036978 | -
acyl coa transferase (c18:1(c9)) | ATP + CoA + Oleate -> H+ + AMP + PPi + cis-octadec-9-enoyl-coa | cytosol | 6.2.1.3 | NZ_CP016211_1_3178765_3177107 or NZ_CP016211_1_8035428_8036978 | -
3-Butyn-1-al:NAD+ oxidoreductase | H2O + NAD + 3-Butyn-1-al <-> 2 H+ + NADH + 3-Butynoate | cytosol | 1.2.1.3, 1.1.1.70 | NZ_CP016211_1_13020387_13018873 or NZ_CP016211_1_15517313_15515907 or NZ_CP016211_1_2847230_2848525 or NZ_CP016211_1_6107594_6108952 or NZ_CP016211_1_6728941_6727532 | -